Organism: Cicer arietinum ICC4958
Source: Carietinum_icc4958Cyc enzyme list, placed on PMN pathways by enzyme name (computationally predicted pathway/genome database)

Steps:
1. S-adenosyl-L-methionine + (E)-caffeoyl-CoA => H+ + feruloyl-CoA + S-adenosyl-L-homocysteine (EC 2.1.1.104)
   enzyme: caffeoyl-CoA O-methyltransferase, encoded by Ca_01697, Ca_15670, Ca_16869, Ca_20859, Ca_20861, Ca_23117
2. feruloyl-CoA + 2-oxoglutarate + dioxygen => 6'-hydroxyferuloyl-CoA + succinate + CO2 (EC 1.14.11)
   enzyme: 4-feruloyl 2-hydroxylase, encoded by Ca_13242
3. 6'-hydroxyferuloyl-CoA => scopoletin + coenzyme A (spontaneous)

Genes (7): Ca_01697, Ca_15670, Ca_16869, Ca_20859, Ca_20861, Ca_23117, Ca_13242

The pathway described above is: scopoletin biosynthesis

Identifier: PWY-6792
Pathway class: Coumarins Biosynthesis
Linked pathways: (E)-caffeoyl-CoA -> phenylpropanoid biosynthesis
Evidence in the reference record: experimental
References: PMID 18547395

Summary (from the reference record of this pathway):
Scopoletin (7-hydroxy-6-methoxy coumarin) is a hydroxycoumarin. It is found in a number of plant species including Arabidopsis, cassava, sweet potato, sunflower, cotton and tobacco [PMID 19004461, 18547395]. Scopoletin is thought to be involved in plant defense responses. In tobacco, accumulation of scopoletin was shown to strongly correlate with tobacco mosaic virus-induced localized acquired resistance [PMID 12060240]. Scopoletin was indicated to have many pharmacological effects as well, such as antidepressant [PMID 20599906], anti-arthritic [PMID 21078410], anti-gastro-esophageal inflammatory [PMID 21163341], potential in ameliorate insulin resistance [PMID 20886413], and potential in treatment of hypertriglyceridemia [PMID 17786283]. In addition, it was also shown to have antitermite activity [PMID 20563628]. The biosynthesis pathway leading to scopoletin in plants is still largely unclear. Genetic and biochemical evidence in Arabidopsis supports that, in this plant, scopoletin is derived from feruloyl-CoA, not ferulate [PMID 18547395] as previously thought. A 2-oxoglutarate-dependent dioxygenase is responsible for the ortho-hydroxylation of feruloyl-CoA, an important branch point from lignin biosynthesis. Ortho-hydroxylation of the feruloyl-CoA aromatic ring is followed by trans-cis isomerization of the side chain, and subsequent lactonization to close the ring and yield scopoletin. The mechanism of the E-Z isomerization step in the biosynthesis of coumarins varies between genera or even species, for being either light-dependent photoisomerization or light-independent enzyme catalyzed isomerization [PMID 19004461]. It is not clear what mechanism is involved in the above depicted scopoletin biosynthesis pathway in Arabidopsis.
